RNA biosynthesis > transcriptional regulation > transcription factor (SBP)
Amborella trichopoda, MapMan bin assignment (PLAZA 5.0)

Identifier: 15.5.18
Parent bin: RNA biosynthesis > transcriptional regulation

Genes assigned to this bin (12):
ATR0317G029, ATR0317G038, ATR0487G022, ATR0561G273, ATR0580G073, ATR0605G275, ATR0605G324, ATR0626G190, ATR0661G038, ATR0752G111, ATR0796G210, ATR0827G185
